Organism: Flavobacterium nackdongense. Proteins placed by automatic annotation (unreviewed entries).

Member: UDP-3-O-(3-hydroxymyristoyl)glucosamine N-acyltransferase (EC 2.3.1.191). Genes: lpxD (E1750_01580, A0A4P6Y5T6), lpxD (E1750_04940, A0A4P6YC17)
  a UDP-3-O-[(3R)-3-hydroxyacyl]-alpha-D-glucosamine + a (3R)-hydroxyacyl-[ACP] = a UDP-2-N,3-O-bis[(3R)-3-hydroxyacyl]-alpha-D-glucosamine + holo-[ACP] + H(+) [RHEA:53836]

Pathway: LPS lipid A biosynthesis (bacterial outer membrane biogenesis) in Flavobacterium nackdongense.
